One subsystem of Flavobacterium_frigidarium_S26_bc22__testmultiplegenomes.RAST.fbamodel (TheMEMOLab/SalmonMicrobialGenomeAtlas_SMGA), a genome-scale metabolic model of Flavobacterium frigidarium: 5 reactions and 6 genes.
The model file names no subsystems; reactions are grouped by the subsystem or pathway that their identifiers have in BiGG, VMH, KEGG or MetaCyc, so a group may be only a fragment of its pathway.

1. sn-Glycero-3-phosphocholine glycerophosphohydrolase, EC 3.1.4.2, 3.1.4.46
   H2O + Glycerophosphocholine => H+ + Glycerol-3-phosphate + Choline  (cytosol_0)
   Genes: Flavobacterium_frigidarium_S26_bc22__testmultiplegenomes.RAST.CDS.2538 or Flavobacterium_frigidarium_S26_bc22__testmultiplegenomes.RAST.CDS.976 or Flavobacterium_frigidarium_S26_bc22__testmultiplegenomes.RAST.CDS.2361 or Flavobacterium_frigidarium_S26_bc22__testmultiplegenomes.RAST.CDS.1311

2. sn-Glycerol-3-phosphate:NADP+ 2-oxidoreductase, EC 1.1.1.94
   NADP + Glycerol-3-phosphate <=> NADPH + H+ + Glycerone-phosphate  (cytosol_0)
   Genes: Flavobacterium_frigidarium_S26_bc22__testmultiplegenomes.RAST.CDS.1809

3. sn-Glycerol-3-phosphate:NAD+ 2-oxidoreductase, EC 1.1.1.8, 1.1.1.94
   NAD + Glycerol-3-phosphate <=> NADH + H+ + Glycerone-phosphate  (cytosol_0)
   Genes: Flavobacterium_frigidarium_S26_bc22__testmultiplegenomes.RAST.CDS.1809

4. CTP:sn-glycerol-3-phosphate cytidylyltransferase, EC 2.7.7.39
   CTP + Glycerol-3-phosphate => PPi + CDPglycerol  (cytosol_0)
   Genes: Flavobacterium_frigidarium_S26_bc22__testmultiplegenomes.RAST.CDS.110

5. sn-Glycero-3-phosphoethanolamine glycerophosphohydrolase, EC 3.1.4.2, 3.1.4.46
   H2O + Glycerophosphoethanolamine => H+ + Glycerol-3-phosphate + Aminoethanol  (cytosol_0)
   Genes: Flavobacterium_frigidarium_S26_bc22__testmultiplegenomes.RAST.CDS.1311 or Flavobacterium_frigidarium_S26_bc22__testmultiplegenomes.RAST.CDS.2361 or Flavobacterium_frigidarium_S26_bc22__testmultiplegenomes.RAST.CDS.976 or Flavobacterium_frigidarium_S26_bc22__testmultiplegenomes.RAST.CDS.2538

Subsystem: Glycerophospholipid metabolism